Vancomycin resistance - Acetobacter oryzifermentans
KEGG pathway asv01502
Organism: Acetobacter oryzifermentans (Prokaryotes > Bacteria > Alphaproteobacteria > Acetobacter)
The steps and any description are KEGG's general ones. This genome's genes are matched to them by orthology.
Only part of this genome's gene assignments is listed here.
Class: Human Diseases > Drug resistance: antimicrobial

[Genes]
- mraY (WG31_09890): phospho-N-acetylmuramoyl-pentapeptide-transferase [K01000; EC 2.7.8.13]
- WG31_12375: alanine racemase [K01775; EC 5.1.1.1]
- WG31_09920: D-alanine--D-alanine ligase [K01921; EC 6.3.2.4]
- WG31_09885: UDP-N-acetylmuramoyl-tripeptide--D-alanyl-D-alanine ligase [K01929; EC 6.3.2.10]
- WG31_09905: UDP-diphospho-muramoylpentapeptide beta-N-acetylglucosaminyltransferase [K02563; EC 2.4.1.227]
